Ubiquinone biosynthesis in Gelatoporia subvermispora B

Class: Cofactor biosynthesis. Proteins placed by automatic annotation (unreviewed entries).

Member: 2-methoxy-6-polyprenyl-1,4-benzoquinol methylase (EC 2.1.1.201). Genes: COQ5 (CERSUDRAFT_112345, M2RMP0)
  a 2-methoxy-6-(all-trans-polyprenyl)benzene-1,4-diol + S-adenosyl-L-methionine = a 5-methoxy-2-methyl-3-(all-trans-polyprenyl)benzene-1,4-diol + S-adenosyl-L-homocysteine + H(+) [RHEA:28286]
Member: 3-demethylubiquinol 3-O-methyltransferase (EC 2.1.1.64); polyprenyldihydroxybenzoate methyltransferase (EC 2.1.1.114). Genes: COQ3 (CERSUDRAFT_133559, M2QPG8)
  a 3-demethylubiquinol + S-adenosyl-L-methionine = a ubiquinol + S-adenosyl-L-homocysteine + H(+) [RHEA:44380]
  a 3-demethylubiquinone + S-adenosyl-L-methionine = a ubiquinone + S-adenosyl-L-homocysteine [RHEA:81215]
  a 3,4-dihydroxy-5-(all-trans-polyprenyl)benzoate + S-adenosyl-L-methionine = a 4-hydroxy-3-methoxy-5-(all-trans-polyprenyl)benzoate + S-adenosyl-L-homocysteine + H(+) [RHEA:44452]
Member: 4-hydroxybenzoate polyprenyltransferase (EC 2.5.1.39). Genes: CERSUDRAFT_148817 (M2PV19), CERSUDRAFT_56773 (M2Q9F9), CERSUDRAFT_53335 (M2QEF9), CERSUDRAFT_163534 (M2QG73)
  an all-trans-polyprenyl diphosphate + 4-hydroxybenzoate = a 4-hydroxy-3-(all-trans-polyprenyl)benzoate + diphosphate [RHEA:44504]
Member: 3-demethoxyubiquinol 3-hydroxylase (EC 1.14.99.60). Genes: COQ7 (CERSUDRAFT_117363, M2R7X7)
  a 5-methoxy-2-methyl-3-(all-trans-polyprenyl)benzene-1,4-diol + AH2 + O2 = a 3-demethylubiquinol + A + H2O [RHEA:50908]
Member: 4-hydroxy-3-polyprenylbenzoate 5-hydroxylase (EC 1.14.15.45); 2-methoxy-6-polyprenylphenol 4-hydroxylase (EC 1.14.15.46). Genes: COQ6 (CERSUDRAFT_104141, M2PQI9)
  a 4-hydroxy-3-(all-trans-polyprenyl)benzoate + 2 reduced [2Fe-2S]-[ferredoxin] + O2 + 2 H(+) = a 3,4-dihydroxy-5-(all-trans-polyprenyl)benzoate + 2 oxidized [2Fe-2S]-[ferredoxin] + H2O [RHEA:81195]
  a 2-methoxy-6-(all-trans-polyprenyl)phenol + 2 reduced [2Fe-2S]-[ferredoxin] + O2 + 2 H(+) = a 2-methoxy-6-(all-trans-polyprenyl)benzene-1,4-diol + 2 oxidized [2Fe-2S]-[ferredoxin] + H2O [RHEA:81183]
Other members. Genes: CERSUDRAFT_117453 (M2QP61)
